Starch and sucrose metabolism - Phocaeicola vulgatus
KEGG pathway bvu00500
Organism: Phocaeicola vulgatus (Prokaryotes > Bacteria > Bacteroidota > Phocaeicola)
Projected from a reference pathway through KEGG orthologs, so not all of it need apply to this organism.
Class: Metabolism > Carbohydrate metabolism

Glycogen degradation, glycogen => glucose-6P (module M00855, complete in this genome):
1) Starch => D-Glucose 1-phosphate. Starch + Orthophosphate <=> Amylose + D-Glucose 1-phosphate (R02111, EC 2.4.1.1). Catalysed by glycogen phosphorylase: BVU_3510, BVU_3559; 4-alpha-glucanotransferase: BVU_1387; pullulanase: BVU_3034.
2) D-Glucose 1-phosphate <=> D-Glucose 6-phosphate (R08639, EC 5.4.2.2). Catalysed by phosphoglucomutase: BVU_3804.

Further reactions:
ADP-glucose => Amylose. ADP-glucose + Amylose <=> ADP + Amylose (R02421, EC 2.4.1.21). Catalysed by starch synthase: BVU_2897.
Amylose <=> Starch (R02110, EC 2.4.1.18). Catalysed by 1,4-alpha-glucan branching enzyme: BVU_3322.
D-Glucose 1-phosphate => CDP-glucose. CTP + D-Glucose 1-phosphate <=> Diphosphate + CDP-glucose (R00956, EC 2.7.7.33). Catalysed by glucose-1-phosphate cytidylyltransferase: BVU_4028.
D-Glucose => D-Glucose 6-phosphate. ATP + D-Glucose <=> ADP + D-Glucose 6-phosphate (R00299, EC 2.7.1.2). Catalysed by glucokinase: BVU_0191.
D-Glucose 6-phosphate <=> D-Fructose 6-phosphate (R00771, EC 5.3.1.9). Catalysed by glucose-6-phosphate isomerase: BVU_4109.
UDP-glucose + D-Glucose 6-phosphate => alpha,alpha'-Trehalose 6-phosphate. UDP-glucose + alpha-D-Glucose 6-phosphate <=> UDP + alpha,alpha'-Trehalose 6-phosphate (R02737, EC 2.4.1.15). Catalysed by trehalose 6-phosphate synthase/phosphatase: BVU_3259.
alpha,alpha'-Trehalose 6-phosphate => alpha,alpha-Trehalose. alpha,alpha'-Trehalose 6-phosphate + H2O <=> alpha,alpha-Trehalose + Orthophosphate (R02778, EC 3.1.3.12). Catalysed by trehalose 6-phosphate synthase/phosphatase: BVU_3259.
Cellobiose => D-Glucose. Cellobiose + H2O <=> 2 D-Glucose (R00306, EC 3.2.1.21). Catalysed by beta-glucosidase: BVU_0131, BVU_0556, BVU_0741, BVU_1162.
Cellodextrin => Cellobiose + D-Glucose. Cellodextrin + (n-2) H2O <=> (n-2) D-Glucose + Cellobiose (R02887, EC 3.2.1.21). Catalysed by beta-glucosidase: BVU_0131, BVU_0556, BVU_0741, BVU_1162.
Starch => D-Glucose. Starch + H2O <=> D-Glucose + Starch (R01790, EC 3.2.1.3). Catalysed by glucan 1,4-alpha-glucosidase: BVU_1381.
Starch <=> Dextrin + Maltose (R02112, EC 3.2.1.1). Catalysed by alpha-amylase: BVU_2776.
Maltose => D-Glucose. Maltose + H2O <=> 2 D-Glucose (R00028, EC 3.2.1.20). Catalysed by alpha-glucosidase: BVU_0117, BVU_0133, BVU_0620, BVU_1124, BVU_1810.
Maltose => D-Glucose + Amylose. Amylose + n D-Glucose <=> n Maltose (R05196, EC 2.4.1.25). Catalysed by 4-alpha-glucanotransferase: BVU_1387.
Dextrin => D-Glucose. Dextrin + H2O <=> D-Glucose + Dextrin (R01791, EC 3.2.1.3). Catalysed by glucan 1,4-alpha-glucosidase: BVU_1381.
Maltodextrin => Maltose. Maltodextrin + H2O <=> Maltose (R11262, EC 3.2.1.1). Catalysed by alpha-amylase: BVU_2776.
Sucrose => D-Glucose + D-Fructose. Sucrose + H2O <=> D-Fructose + D-Glucose (R00801, EC 3.2.1.20). Catalysed by alpha-glucosidase: BVU_0117, BVU_0133, BVU_0620, BVU_1124, BVU_1810.
D-Fructose => D-Fructose 6-phosphate. ATP + D-Fructose <=> ADP + D-Fructose 6-phosphate (R00760, EC 2.7.1.4). Catalysed by fructokinase: BVU_1272, BVU_1665.
beta-D-Glucoside => D-Glucose. beta-D-Glucoside + H2O <=> D-Glucose + ROH (R03527, EC 3.2.1.21). Catalysed by beta-glucosidase: BVU_0131, BVU_0556, BVU_0741, BVU_1162.

Modules complete in this genome:
Glycogen degradation, glycogen => glucose-6P (M00855)
